Organism: Legionella worsleiensis. Proteins placed by automatic annotation (unreviewed entries).

Sub-pathway: (R,R)-butane-2,3-diol from pyruvate
Step 2 of 3: acetolactate decarboxylase (EC 4.1.1.5). Genes: alsD (Lwor_2077, A0A0W1A6C2)
  (2S)-2-acetolactate + H(+) = (R)-acetoin + CO2 [RHEA:21580]

Pathway: (R,R)-butane-2,3-diol biosynthesis (polyol metabolism) in Legionella worsleiensis.
